Organism: Cyanidioschyzon merolae
Source: MapMan bin assignment (Mercator4 X4, Ensembl Plants 39)

Genes assigned to this bin (1):
- CYME_CMM152C (ribonuclease P protein subunit p30)

MapMan bin: RNA processing > ribonuclease activities > RNase P ribonuclease activities > RNA-dependent RNase P complex > RPP30/POP2 component
Identifier: 16.5.1.2.2
Parent bin: RNA processing > ribonuclease activities > RNase P ribonuclease activities > RNA-dependent RNase P complex
